Eucgr.I02463 targets
Eucalyptus grandis, PlantRegMap

Method: promoter scan with the factor's binding motif, no further support

Genes with the motif in their promoter (1603):
Eucgr.A00040, Eucgr.A00092, Eucgr.A00098, Eucgr.A00114, Eucgr.A00144, Eucgr.A00152, Eucgr.A00156, Eucgr.A00216, Eucgr.A00334, Eucgr.A00347, Eucgr.A00394, Eucgr.A00441, Eucgr.A00519, Eucgr.A00566, Eucgr.A00598, Eucgr.A00634, Eucgr.A00636, Eucgr.A00664, Eucgr.A00686, Eucgr.A00781, Eucgr.A00806, Eucgr.A00826, Eucgr.A00866, Eucgr.A00877, Eucgr.A00953,
Eucgr.A00973, Eucgr.A01002, Eucgr.A01020, Eucgr.A01029, Eucgr.A01061, Eucgr.A01070, Eucgr.A01077, Eucgr.A01078, Eucgr.A01080, Eucgr.A01105, Eucgr.A01164, Eucgr.A01174, Eucgr.A01180, Eucgr.A01189, Eucgr.A01199, Eucgr.A01201, Eucgr.A01209, Eucgr.A01210, Eucgr.A01220, Eucgr.A01268, Eucgr.A01301, Eucgr.A01322, Eucgr.A01377, Eucgr.A01414, Eucgr.A01415,
Eucgr.A01418, Eucgr.A01427, Eucgr.A01435, Eucgr.A01455, Eucgr.A01458, Eucgr.A01500, Eucgr.A01534, Eucgr.A01537, Eucgr.A01566, Eucgr.A01653, Eucgr.A01854, Eucgr.A01868, Eucgr.A01907, Eucgr.A01929, Eucgr.A01942, Eucgr.A01954, Eucgr.A01984, Eucgr.A01987, Eucgr.A02015, Eucgr.A02021, Eucgr.A02027, Eucgr.A02040, Eucgr.A02070, Eucgr.A02154, Eucgr.A02172,
Eucgr.A02197, Eucgr.A02200, Eucgr.A02206, Eucgr.A02218, Eucgr.A02227, Eucgr.A02260, Eucgr.A02305, Eucgr.A02314, Eucgr.A02317, Eucgr.A02320, Eucgr.A02354, Eucgr.A02361, Eucgr.A02368, Eucgr.A02397, Eucgr.A02403, Eucgr.A02451, Eucgr.A02491, Eucgr.A02519, Eucgr.A02588, Eucgr.A02600, Eucgr.A02637, Eucgr.A02649, Eucgr.A02658, Eucgr.A02661, Eucgr.A02689,
Eucgr.A02707, Eucgr.A02728, Eucgr.A02799, Eucgr.A02805, Eucgr.A02807, Eucgr.A02813, Eucgr.A02814, Eucgr.A02818, Eucgr.A02829, Eucgr.A02936, Eucgr.A02951, Eucgr.A02980, Eucgr.A02996, Eucgr.B00002, Eucgr.B00045, Eucgr.B00086, Eucgr.B00091, Eucgr.B00100, Eucgr.B00108, Eucgr.B00166, Eucgr.B00170, Eucgr.B00189, Eucgr.B00258, Eucgr.B00302, Eucgr.B00317,
Eucgr.B00343, Eucgr.B00344, Eucgr.B00368, Eucgr.B00380, Eucgr.B00493, Eucgr.B00514, Eucgr.B00517, Eucgr.B00559, Eucgr.B00582, Eucgr.B00586, Eucgr.B00591, Eucgr.B00595, Eucgr.B00666, Eucgr.B00685, Eucgr.B00696, Eucgr.B00711, Eucgr.B00719, Eucgr.B00731, Eucgr.B00733, Eucgr.B00734, Eucgr.B00873, Eucgr.B00882, Eucgr.B00901, Eucgr.B00906, Eucgr.B00951,
Eucgr.B00955, Eucgr.B00991, Eucgr.B01123, Eucgr.B01133, Eucgr.B01150, Eucgr.B01205, Eucgr.B01226, Eucgr.B01228, Eucgr.B01264, Eucgr.B01323, Eucgr.B01324, Eucgr.B01349, Eucgr.B01351, Eucgr.B01355, Eucgr.B01362, Eucgr.B01380, Eucgr.B01386, Eucgr.B01419, Eucgr.B01424, Eucgr.B01439, Eucgr.B01442, Eucgr.B01445, Eucgr.B01456, Eucgr.B01459, Eucgr.B01473,
Eucgr.B01476, Eucgr.B01485, Eucgr.B01529, Eucgr.B01563, Eucgr.B01564, Eucgr.B01589, Eucgr.B01693, Eucgr.B01694, Eucgr.B01697, Eucgr.B01734, Eucgr.B01776, Eucgr.B01869, Eucgr.B01892, Eucgr.B01933, Eucgr.B01964, Eucgr.B02000, Eucgr.B02001, Eucgr.B02012, Eucgr.B02014, Eucgr.B02016, Eucgr.B02017, Eucgr.B02123, Eucgr.B02130, Eucgr.B02135, Eucgr.B02149,
Eucgr.B02187, Eucgr.B02191, Eucgr.B02358, Eucgr.B02394, Eucgr.B02404, Eucgr.B02504, Eucgr.B02507, Eucgr.B02509, Eucgr.B02523, Eucgr.B02544, Eucgr.B02552, Eucgr.B02554, Eucgr.B02555, Eucgr.B02583, Eucgr.B02610, Eucgr.B02646, Eucgr.B02691, Eucgr.B02692, Eucgr.B02714, Eucgr.B02733, Eucgr.B02735, Eucgr.B02778, Eucgr.B02792, Eucgr.B02815, Eucgr.B02853,
Eucgr.B02877, Eucgr.B02955, Eucgr.B03015, Eucgr.B03025, Eucgr.B03083, Eucgr.B03116, Eucgr.B03171, Eucgr.B03179, Eucgr.B03195, Eucgr.B03208, Eucgr.B03234, Eucgr.B03340, Eucgr.B03357, Eucgr.B03417, Eucgr.B03451, Eucgr.B03466, Eucgr.B03506, Eucgr.B03508, Eucgr.B03514, Eucgr.B03517, Eucgr.B03602, Eucgr.B03607, Eucgr.B03616, Eucgr.B03650, Eucgr.B03663,
Eucgr.B03677, Eucgr.B03711, Eucgr.B03773, Eucgr.B03811, Eucgr.B03843, Eucgr.B03886, Eucgr.B03888, Eucgr.B03889, Eucgr.B03904, Eucgr.B03908, Eucgr.B03938, Eucgr.C00034, Eucgr.C00059, Eucgr.C00121, Eucgr.C00146, Eucgr.C00177, Eucgr.C00179, Eucgr.C00240, Eucgr.C00320, Eucgr.C00345, Eucgr.C00368, Eucgr.C00402, Eucgr.C00416, Eucgr.C00426, Eucgr.C00430,
Eucgr.C00449, Eucgr.C00482, Eucgr.C00512, Eucgr.C00515, Eucgr.C00539, Eucgr.C00541, Eucgr.C00579, Eucgr.C00650, Eucgr.C00651, Eucgr.C00658, Eucgr.C00674, Eucgr.C00680, Eucgr.C00697, Eucgr.C00708, Eucgr.C00711, Eucgr.C00756, Eucgr.C00876, Eucgr.C00878, Eucgr.C00929, Eucgr.C00932, Eucgr.C00968, Eucgr.C00970, Eucgr.C00995, Eucgr.C01042, Eucgr.C01064,
Eucgr.C01119, Eucgr.C01169, Eucgr.C01170, Eucgr.C01176, Eucgr.C01219, Eucgr.C01330, Eucgr.C01336, Eucgr.C01350, Eucgr.C01464, Eucgr.C01525, Eucgr.C01589, Eucgr.C01726, Eucgr.C01768, Eucgr.C01769, Eucgr.C01784, Eucgr.C01786, Eucgr.C01827, Eucgr.C01910, Eucgr.C01931, Eucgr.C01967, Eucgr.C02011, Eucgr.C02103, Eucgr.C02121, Eucgr.C02176, Eucgr.C02234,
Eucgr.C02235, Eucgr.C02268, Eucgr.C02272, Eucgr.C02298, Eucgr.C02332, Eucgr.C02338, Eucgr.C02396, Eucgr.C02409, Eucgr.C02413, Eucgr.C02445, Eucgr.C02474, Eucgr.C02503, Eucgr.C02510, Eucgr.C02568, Eucgr.C02599, Eucgr.C02697, Eucgr.C02733, Eucgr.C02753, Eucgr.C02840, Eucgr.C02851, Eucgr.C02852, Eucgr.C02867, Eucgr.C02885, Eucgr.C02895, Eucgr.C02899,
Eucgr.C02912, Eucgr.C02938, Eucgr.C02950, Eucgr.C02968, Eucgr.C02997, Eucgr.C03007, Eucgr.C03031, Eucgr.C03035, Eucgr.C03037, Eucgr.C03041, Eucgr.C03043, Eucgr.C03045, Eucgr.C03178, Eucgr.C03274, Eucgr.C03292, Eucgr.C03361, Eucgr.C03362, Eucgr.C03400, Eucgr.C03408, Eucgr.C03513, Eucgr.C03645, Eucgr.C03659, Eucgr.C03702, Eucgr.C03706, Eucgr.C03709,
Eucgr.C03714, Eucgr.C03761, Eucgr.C03767, Eucgr.C03779, Eucgr.C03832, Eucgr.C03894, Eucgr.C03895, Eucgr.C03986, Eucgr.C03993, Eucgr.C03995, Eucgr.C04041, Eucgr.C04047, Eucgr.C04067, Eucgr.C04142, Eucgr.C04147, Eucgr.C04250, Eucgr.C04251, Eucgr.C04279, Eucgr.C04293, Eucgr.C04298, Eucgr.C04321, Eucgr.C04323, Eucgr.C04373, Eucgr.D00025, Eucgr.D00063,
Eucgr.D00073, Eucgr.D00160, Eucgr.D00205, Eucgr.D00211, Eucgr.D00284, Eucgr.D00286, Eucgr.D00288, Eucgr.D00289, Eucgr.D00298, Eucgr.D00318, Eucgr.D00339, Eucgr.D00407, Eucgr.D00477, Eucgr.D00485, Eucgr.D00493, Eucgr.D00566, Eucgr.D00579, Eucgr.D00621, Eucgr.D00634, Eucgr.D00640, Eucgr.D00654, Eucgr.D00699, Eucgr.D00729, Eucgr.D00757, Eucgr.D00768,
Eucgr.D00772, Eucgr.D00831, Eucgr.D00851, Eucgr.D00862, Eucgr.D00877, Eucgr.D00960, Eucgr.D01073, Eucgr.D01077, Eucgr.D01094, Eucgr.D01125, Eucgr.D01162, Eucgr.D01197, Eucgr.D01217, Eucgr.D01219, Eucgr.D01241, Eucgr.D01271, Eucgr.D01346, Eucgr.D01383, Eucgr.D01389, Eucgr.D01391, Eucgr.D01422, Eucgr.D01425, Eucgr.D01426, Eucgr.D01437, Eucgr.D01569,
Eucgr.D01607, Eucgr.D01621, Eucgr.D01680, Eucgr.D01681, Eucgr.D01682, Eucgr.D01697, Eucgr.D01725, Eucgr.D01736, Eucgr.D01751, Eucgr.D01772, Eucgr.D01785, Eucgr.D01814, Eucgr.D01815, Eucgr.D01835, Eucgr.D01861, Eucgr.D01864, Eucgr.D01866, Eucgr.D01874, Eucgr.D01926, Eucgr.D01937, Eucgr.D01987, Eucgr.D02047, Eucgr.D02114, Eucgr.D02157, Eucgr.D02161,
Eucgr.D02165, Eucgr.D02245, Eucgr.D02276, Eucgr.D02425, Eucgr.D02487, Eucgr.D02509, Eucgr.D02523, Eucgr.D02556, Eucgr.E00011, Eucgr.E00020, Eucgr.E00021, Eucgr.E00026, Eucgr.E00059, Eucgr.E00063, Eucgr.E00090, Eucgr.E00137, Eucgr.E00146, Eucgr.E00152, Eucgr.E00193, Eucgr.E00206, Eucgr.E00263, Eucgr.E00278, Eucgr.E00325, Eucgr.E00359, Eucgr.E00395,
Eucgr.E00407, Eucgr.E00433, Eucgr.E00449, Eucgr.E00456, Eucgr.E00470, Eucgr.E00473, Eucgr.E00479, Eucgr.E00491, Eucgr.E00540, Eucgr.E00554, Eucgr.E00569, Eucgr.E00649, Eucgr.E00653, Eucgr.E00791, Eucgr.E00828, Eucgr.E00834, Eucgr.E00870, Eucgr.E00887, Eucgr.E00913, Eucgr.E00921, Eucgr.E00938, Eucgr.E00955, Eucgr.E00976, Eucgr.E00978, Eucgr.E00987,
Eucgr.E01002, Eucgr.E01037, Eucgr.E01058, Eucgr.E01117, Eucgr.E01128, Eucgr.E01131, Eucgr.E01147, Eucgr.E01167, Eucgr.E01172, Eucgr.E01173, Eucgr.E01190, Eucgr.E01228, Eucgr.E01235, Eucgr.E01240, Eucgr.E01332, Eucgr.E01356, Eucgr.E01408, Eucgr.E01546, Eucgr.E01562, Eucgr.E01592, Eucgr.E01604, Eucgr.E01697, Eucgr.E01709, Eucgr.E01733, Eucgr.E01738,
Eucgr.E01798, Eucgr.E01799, Eucgr.E01863, Eucgr.E01874, Eucgr.E01926, Eucgr.E01963, Eucgr.E02023, Eucgr.E02025, Eucgr.E02029, Eucgr.E02033, Eucgr.E02065, Eucgr.E02066, Eucgr.E02068, Eucgr.E02069, Eucgr.E02070, Eucgr.E02071, Eucgr.E02169, Eucgr.E02171, Eucgr.E02174, Eucgr.E02176, Eucgr.E02189, Eucgr.E02199, Eucgr.E02204, Eucgr.E02282, Eucgr.E02286,
Eucgr.E02310, Eucgr.E02319, Eucgr.E02353, Eucgr.E02355, Eucgr.E02364, Eucgr.E02374, Eucgr.E02407, Eucgr.E02413, Eucgr.E02422, Eucgr.E02482, Eucgr.E02489, Eucgr.E02536, Eucgr.E02564, Eucgr.E02580, Eucgr.E02604, Eucgr.E02652, Eucgr.E02690, Eucgr.E02789, Eucgr.E02806, Eucgr.E02826, Eucgr.E02876, Eucgr.E02906, Eucgr.E02907, Eucgr.E02908, Eucgr.E02918,
Eucgr.E02922, Eucgr.E02944, Eucgr.E03002, Eucgr.E03023, Eucgr.E03029, Eucgr.E03040, Eucgr.E03054, Eucgr.E03133, Eucgr.E03237, Eucgr.E03254, Eucgr.E03265, Eucgr.E03286, Eucgr.E03292, Eucgr.E03315, Eucgr.E03316, Eucgr.E03319, Eucgr.E03331, Eucgr.E03371, Eucgr.E03445, Eucgr.E03495, Eucgr.E03515, Eucgr.E03536, Eucgr.E03575, Eucgr.E03618, Eucgr.E03621,
Eucgr.E03622, Eucgr.E03623, Eucgr.E03634, Eucgr.E03637, Eucgr.E03649, Eucgr.E03677, Eucgr.E03690, Eucgr.E03703, Eucgr.E03706, Eucgr.E03718, Eucgr.E03810, Eucgr.E03841, Eucgr.E03880, Eucgr.E03882, Eucgr.E03906, Eucgr.E03929, Eucgr.E03936, Eucgr.E03956, Eucgr.E03980, Eucgr.E04018, Eucgr.E04026, Eucgr.E04057, Eucgr.E04075, Eucgr.E04180, Eucgr.E04216,
Eucgr.E04217, Eucgr.E04294, Eucgr.E04295, Eucgr.E04300, Eucgr.E04309, Eucgr.E04314, Eucgr.E04342, Eucgr.E04358, Eucgr.E04360, Eucgr.E04361, Eucgr.E04363, Eucgr.E04365, Eucgr.F00039, Eucgr.F00055, Eucgr.F00057, Eucgr.F00066, Eucgr.F00076, Eucgr.F00089, Eucgr.F00110, Eucgr.F00130, Eucgr.F00155, Eucgr.F00205, Eucgr.F00244, Eucgr.F00248, Eucgr.F00281,
Eucgr.F00294, Eucgr.F00295, Eucgr.F00296, Eucgr.F00320, Eucgr.F00326, Eucgr.F00332, Eucgr.F00359, Eucgr.F00371, Eucgr.F00390, Eucgr.F00414, Eucgr.F00492, Eucgr.F00496, Eucgr.F00517, Eucgr.F00552, Eucgr.F00616, Eucgr.F00622, Eucgr.F00650, Eucgr.F00661, Eucgr.F00785, Eucgr.F00805, Eucgr.F00840, Eucgr.F00880, Eucgr.F00946, Eucgr.F00979, Eucgr.F00981,
Eucgr.F00990, Eucgr.F01002, Eucgr.F01135, Eucgr.F01136, Eucgr.F01139, Eucgr.F01142, Eucgr.F01150, Eucgr.F01164, Eucgr.F01203, Eucgr.F01210, Eucgr.F01224, Eucgr.F01231, Eucgr.F01241, Eucgr.F01291, Eucgr.F01308, Eucgr.F01313, Eucgr.F01411, Eucgr.F01470, Eucgr.F01543, Eucgr.F01548, Eucgr.F01552, Eucgr.F01555, Eucgr.F01618, Eucgr.F01661, Eucgr.F01675,
Eucgr.F01696, Eucgr.F01697, Eucgr.F01714, Eucgr.F01830, Eucgr.F01847, Eucgr.F01912, Eucgr.F01924, Eucgr.F01956, Eucgr.F01964, Eucgr.F02007, Eucgr.F02049, Eucgr.F02093, Eucgr.F02154, Eucgr.F02202, Eucgr.F02227, Eucgr.F02272, Eucgr.F02279, Eucgr.F02282, Eucgr.F02300, Eucgr.F02318, Eucgr.F02328, Eucgr.F02335, Eucgr.F02351, Eucgr.F02396, Eucgr.F02408,
Eucgr.F02472, Eucgr.F02477, Eucgr.F02509, Eucgr.F02555, Eucgr.F02562, Eucgr.F02571, Eucgr.F02574, Eucgr.F02638, Eucgr.F02642, Eucgr.F02709, Eucgr.F02718, Eucgr.F02720, Eucgr.F02722, Eucgr.F02756, Eucgr.F02864, Eucgr.F02878, Eucgr.F02913, Eucgr.F02918, Eucgr.F02943, Eucgr.F02962, Eucgr.F02964, Eucgr.F02998, Eucgr.F02999, Eucgr.F03030, Eucgr.F03045,
Eucgr.F03080, Eucgr.F03081, Eucgr.F03160, Eucgr.F03166, Eucgr.F03203, Eucgr.F03244, Eucgr.F03275, Eucgr.F03283, Eucgr.F03302, Eucgr.F03305, Eucgr.F03326, Eucgr.F03343, Eucgr.F03349, Eucgr.F03384, Eucgr.F03442, Eucgr.F03444, Eucgr.F03448, Eucgr.F03471, Eucgr.F03473, Eucgr.F03499, Eucgr.F03526, Eucgr.F03544, Eucgr.F03557, Eucgr.F03580, Eucgr.F03601,
Eucgr.F03640, Eucgr.F03667, Eucgr.F03687, Eucgr.F03690, Eucgr.F03706, Eucgr.F03815, Eucgr.F03829, Eucgr.F03855, Eucgr.F03875, Eucgr.F03880, Eucgr.F03896, Eucgr.F03924, Eucgr.F03933, Eucgr.F03952, Eucgr.F03955, Eucgr.F03969, Eucgr.F03998, Eucgr.F04010, Eucgr.F04011, Eucgr.F04070, Eucgr.F04074, Eucgr.F04088, Eucgr.F04124, Eucgr.F04145, Eucgr.F04152,
Eucgr.F04170, Eucgr.F04178, Eucgr.F04195, Eucgr.F04240, Eucgr.F04281, Eucgr.F04288, Eucgr.F04341, Eucgr.F04388, Eucgr.F04416, Eucgr.F04474, Eucgr.G00041, Eucgr.G00058, Eucgr.G00062, Eucgr.G00082, Eucgr.G00130, Eucgr.G00254, Eucgr.G00322, Eucgr.G00427, Eucgr.G00446, Eucgr.G00491, Eucgr.G00492, Eucgr.G00568, Eucgr.G00596, Eucgr.G00599, Eucgr.G00601,
Eucgr.G00604, Eucgr.G00607, Eucgr.G00613, Eucgr.G00622, Eucgr.G00650, Eucgr.G00737, Eucgr.G00741, Eucgr.G00753, Eucgr.G00815, Eucgr.G00830, Eucgr.G00835, Eucgr.G00853, Eucgr.G00871, Eucgr.G00883, Eucgr.G00886, Eucgr.G00935, Eucgr.G00951, Eucgr.G00971, Eucgr.G01054, Eucgr.G01073, Eucgr.G01148, Eucgr.G01224, Eucgr.G01225, Eucgr.G01294, Eucgr.G01304,
Eucgr.G01327, Eucgr.G01435, Eucgr.G01472, Eucgr.G01545, Eucgr.G01546, Eucgr.G01567, Eucgr.G01603, Eucgr.G01613, Eucgr.G01626, Eucgr.G01688, Eucgr.G01703, Eucgr.G01757, Eucgr.G01793, Eucgr.G01820, Eucgr.G01941, Eucgr.G01944, Eucgr.G01952, Eucgr.G01997, Eucgr.G02002, Eucgr.G02011, Eucgr.G02020, Eucgr.G02036, Eucgr.G02068, Eucgr.G02088, Eucgr.G02153,
Eucgr.G02163, Eucgr.G02165, Eucgr.G02186, Eucgr.G02236, Eucgr.G02304, Eucgr.G02306, Eucgr.G02328, Eucgr.G02330, Eucgr.G02331, Eucgr.G02358, Eucgr.G02379, Eucgr.G02452, Eucgr.G02463, Eucgr.G02468, Eucgr.G02486, Eucgr.G02545, Eucgr.G02560, Eucgr.G02570, Eucgr.G02662, Eucgr.G02734, Eucgr.G02736, Eucgr.G02763, Eucgr.G02778, Eucgr.G02780, Eucgr.G02783,
Eucgr.G02854, Eucgr.G02863, Eucgr.G02873, Eucgr.G02891, Eucgr.G02892, Eucgr.G02908, Eucgr.G02942, Eucgr.G02988, Eucgr.G03030, Eucgr.G03126, Eucgr.G03188, Eucgr.G03235, Eucgr.G03243, Eucgr.G03254, Eucgr.G03257, Eucgr.G03272, Eucgr.G03316, Eucgr.G03356, Eucgr.G03364, Eucgr.G03385, Eucgr.G03392, Eucgr.G03406, Eucgr.H00005, Eucgr.H00007, Eucgr.H00014,
Eucgr.H00033, Eucgr.H00045, Eucgr.H00059, Eucgr.H00086, Eucgr.H00088, Eucgr.H00111, Eucgr.H00121, Eucgr.H00138, Eucgr.H00146, Eucgr.H00170, Eucgr.H00177, Eucgr.H00278, Eucgr.H00280, Eucgr.H00307, Eucgr.H00318, Eucgr.H00366, Eucgr.H00403, Eucgr.H00404, Eucgr.H00450, Eucgr.H00491, Eucgr.H00501, Eucgr.H00511, Eucgr.H00600, Eucgr.H00671, Eucgr.H00759,
Eucgr.H00779, Eucgr.H00809, Eucgr.H00846, Eucgr.H00858, Eucgr.H00913, Eucgr.H00939, Eucgr.H00961, Eucgr.H00962, Eucgr.H01103, Eucgr.H01115, Eucgr.H01124, Eucgr.H01157, Eucgr.H01194, Eucgr.H01225, Eucgr.H01261, Eucgr.H01262, Eucgr.H01264, Eucgr.H01283, Eucgr.H01357, Eucgr.H01370, Eucgr.H01410, Eucgr.H01411, Eucgr.H01415, Eucgr.H01430, Eucgr.H01433,
Eucgr.H01500, Eucgr.H01502, Eucgr.H01505, Eucgr.H01534, Eucgr.H01641, Eucgr.H01659, Eucgr.H01676, Eucgr.H01684, Eucgr.H01688, Eucgr.H01765, Eucgr.H01779, Eucgr.H01867, Eucgr.H01900, Eucgr.H01941, Eucgr.H01953, Eucgr.H01965, Eucgr.H02049, Eucgr.H02051, Eucgr.H02268, Eucgr.H02338, Eucgr.H02420, Eucgr.H02446, Eucgr.H02470, Eucgr.H02558, Eucgr.H02559,
Eucgr.H02615, Eucgr.H02632, Eucgr.H02644, Eucgr.H02664, Eucgr.H02665, Eucgr.H02785, Eucgr.H02923, Eucgr.H02939, Eucgr.H02961, Eucgr.H02976, Eucgr.H02980, Eucgr.H02987, Eucgr.H02994, Eucgr.H03060, Eucgr.H03088, Eucgr.H03099, Eucgr.H03305, Eucgr.H03313, Eucgr.H03315, Eucgr.H03338, Eucgr.H03443, Eucgr.H03458, Eucgr.H03484, Eucgr.H03572, Eucgr.H03590,
Eucgr.H03597, Eucgr.H03622, Eucgr.H03641, Eucgr.H03655, Eucgr.H03658, Eucgr.H03661, Eucgr.H03707, Eucgr.H03708, Eucgr.H03747, Eucgr.H03797, Eucgr.H03827, Eucgr.H03829, Eucgr.H03843, Eucgr.H03887, Eucgr.H03931, Eucgr.H03954, Eucgr.H03965, Eucgr.H04002, Eucgr.H04007, Eucgr.H04053, Eucgr.H04076, Eucgr.H04097, Eucgr.H04108, Eucgr.H04154, Eucgr.H04228,
Eucgr.H04346, Eucgr.H04382, Eucgr.H04384, Eucgr.H04385, Eucgr.H04449, Eucgr.H04463, Eucgr.H04607, Eucgr.H04622, Eucgr.H04670, Eucgr.H04722, Eucgr.H04734, Eucgr.H04762, Eucgr.H04769, Eucgr.H04782, Eucgr.H04785, Eucgr.H04815, Eucgr.H04825, Eucgr.H04828, Eucgr.H04870, Eucgr.H04898, Eucgr.H04929, Eucgr.H04966, Eucgr.H04968, Eucgr.H04974, Eucgr.H04982,
Eucgr.H05007, Eucgr.H05009, Eucgr.H05056, Eucgr.H05076, Eucgr.H05149, Eucgr.I00011, Eucgr.I00014, Eucgr.I00036, Eucgr.I00038, Eucgr.I00068, Eucgr.I00079, Eucgr.I00158, Eucgr.I00167, Eucgr.I00183, Eucgr.I00203, Eucgr.I00248, Eucgr.I00254, Eucgr.I00271, Eucgr.I00276, Eucgr.I00289, Eucgr.I00314, Eucgr.I00346, Eucgr.I00353, Eucgr.I00357, Eucgr.I00373,
Eucgr.I00501, Eucgr.I00515, Eucgr.I00566, Eucgr.I00633, Eucgr.I00635, Eucgr.I00664, Eucgr.I00897, Eucgr.I00966, Eucgr.I01012, Eucgr.I01020, Eucgr.I01082, Eucgr.I01136, Eucgr.I01155, Eucgr.I01156, Eucgr.I01164, Eucgr.I01250, Eucgr.I01271, Eucgr.I01292, Eucgr.I01322, Eucgr.I01333, Eucgr.I01380, Eucgr.I01407, Eucgr.I01427, Eucgr.I01429, Eucgr.I01464,
Eucgr.I01476, Eucgr.I01525, Eucgr.I01544, Eucgr.I01561, Eucgr.I01572, Eucgr.I01639, Eucgr.I01640, Eucgr.I01641, Eucgr.I01650, Eucgr.I01757, Eucgr.I01759, Eucgr.I01764, Eucgr.I01838, Eucgr.I01900, Eucgr.I01902, Eucgr.I01905, Eucgr.I01928, Eucgr.I01939, Eucgr.I01953, Eucgr.I01955, Eucgr.I01977, Eucgr.I01991, Eucgr.I02010, Eucgr.I02037, Eucgr.I02041,
Eucgr.I02057, Eucgr.I02075, Eucgr.I02110, Eucgr.I02116, Eucgr.I02120, Eucgr.I02136, Eucgr.I02138, Eucgr.I02146, Eucgr.I02158, Eucgr.I02211, Eucgr.I02222, Eucgr.I02225, Eucgr.I02233, Eucgr.I02256, Eucgr.I02283, Eucgr.I02363, Eucgr.I02366, Eucgr.I02384, Eucgr.I02422, Eucgr.I02431, Eucgr.I02432, Eucgr.I02454, Eucgr.I02455, Eucgr.I02463, Eucgr.I02467,
Eucgr.I02511, Eucgr.I02534, Eucgr.I02543, Eucgr.I02593, Eucgr.I02606, Eucgr.I02654, Eucgr.I02684, Eucgr.I02689, Eucgr.I02737, Eucgr.I02776, Eucgr.I02777, Eucgr.I02791, Eucgr.J00067, Eucgr.J00095, Eucgr.J00120, Eucgr.J00178, Eucgr.J00192, Eucgr.J00216, Eucgr.J00222, Eucgr.J00244, Eucgr.J00268, Eucgr.J00271, Eucgr.J00279, Eucgr.J00303, Eucgr.J00326,
Eucgr.J00375, Eucgr.J00421, Eucgr.J00427, Eucgr.J00459, Eucgr.J00485, Eucgr.J00494, Eucgr.J00498, Eucgr.J00519, Eucgr.J00537, Eucgr.J00540, Eucgr.J00560, Eucgr.J00563, Eucgr.J00566, Eucgr.J00567, Eucgr.J00587, Eucgr.J00590, Eucgr.J00612, Eucgr.J00614, Eucgr.J00641, Eucgr.J00646, Eucgr.J00695, Eucgr.J00704, Eucgr.J00705, Eucgr.J00721, Eucgr.J00729,
Eucgr.J00751, Eucgr.J00760, Eucgr.J00762, Eucgr.J00763, Eucgr.J00771, Eucgr.J00828, Eucgr.J00840, Eucgr.J00841, Eucgr.J00842, Eucgr.J00845, Eucgr.J00860, Eucgr.J00890, Eucgr.J00891, Eucgr.J00895, Eucgr.J00900, Eucgr.J00927, Eucgr.J00930, Eucgr.J00944, Eucgr.J00966, Eucgr.J00982, Eucgr.J01084, Eucgr.J01156, Eucgr.J01177, Eucgr.J01189, Eucgr.J01217,
Eucgr.J01273, Eucgr.J01323, Eucgr.J01332, Eucgr.J01333, Eucgr.J01383, Eucgr.J01396, Eucgr.J01419, Eucgr.J01442, Eucgr.J01450, Eucgr.J01480, Eucgr.J01505, Eucgr.J01509, Eucgr.J01541, Eucgr.J01604, Eucgr.J01708, Eucgr.J01761, Eucgr.J01763, Eucgr.J01775, Eucgr.J01779, Eucgr.J01790, Eucgr.J01882, Eucgr.J01912, Eucgr.J01936, Eucgr.J01956, Eucgr.J01995,
Eucgr.J01997, Eucgr.J02053, Eucgr.J02057, Eucgr.J02062, Eucgr.J02081, Eucgr.J02162, Eucgr.J02175, Eucgr.J02237, Eucgr.J02272, Eucgr.J02280, Eucgr.J02298, Eucgr.J02366, Eucgr.J02391, Eucgr.J02397, Eucgr.J02411, Eucgr.J02414, Eucgr.J02431, Eucgr.J02440, Eucgr.J02455, Eucgr.J02482, Eucgr.J02501, Eucgr.J02541, Eucgr.J02547, Eucgr.J02569, Eucgr.J02571,
Eucgr.J02601, Eucgr.J02610, Eucgr.J02621, Eucgr.J02689, Eucgr.J02714, Eucgr.J02835, Eucgr.J02840, Eucgr.J02892, Eucgr.J02911, Eucgr.J02915, Eucgr.J02955, Eucgr.J02977, Eucgr.J02978, Eucgr.J03015, Eucgr.J03057, Eucgr.J03063, Eucgr.J03065, Eucgr.J03087, Eucgr.J03091, Eucgr.J03096, Eucgr.J03153, Eucgr.J03154, Eucgr.J03161, Eucgr.J03164, Eucgr.J03167,
Eucgr.J03169, Eucgr.J03182, Eucgr.K00037, Eucgr.K00038, Eucgr.K00039, Eucgr.K00040, Eucgr.K00041, Eucgr.K00047, Eucgr.K00065, Eucgr.K00085, Eucgr.K00094, Eucgr.K00095, Eucgr.K00114, Eucgr.K00115, Eucgr.K00134, Eucgr.K00138, Eucgr.K00140, Eucgr.K00150, Eucgr.K00176, Eucgr.K00205, Eucgr.K00212, Eucgr.K00235, Eucgr.K00236, Eucgr.K00294, Eucgr.K00298,
Eucgr.K00358, Eucgr.K00384, Eucgr.K00392, Eucgr.K00413, Eucgr.K00446, Eucgr.K00447, Eucgr.K00448, Eucgr.K00449, Eucgr.K00475, Eucgr.K00558, Eucgr.K00586, Eucgr.K00665, Eucgr.K00666, Eucgr.K00667, Eucgr.K00736, Eucgr.K00747, Eucgr.K00749, Eucgr.K00766, Eucgr.K00791, Eucgr.K00813, Eucgr.K00874, Eucgr.K00912, Eucgr.K00913, Eucgr.K00942, Eucgr.K00948,
Eucgr.K00962, Eucgr.K00975, Eucgr.K01029, Eucgr.K01039, Eucgr.K01047, Eucgr.K01066, Eucgr.K01091, Eucgr.K01143, Eucgr.K01166, Eucgr.K01190, Eucgr.K01259, Eucgr.K01270, Eucgr.K01275, Eucgr.K01301, Eucgr.K01318, Eucgr.K01325, Eucgr.K01355, Eucgr.K01377, Eucgr.K01428, Eucgr.K01439, Eucgr.K01526, Eucgr.K01566, Eucgr.K01667, Eucgr.K01677, Eucgr.K01678,
Eucgr.K01711, Eucgr.K01724, Eucgr.K01729, Eucgr.K01778, Eucgr.K01793, Eucgr.K01821, Eucgr.K01856, Eucgr.K01860, Eucgr.K01903, Eucgr.K01910, Eucgr.K01913, Eucgr.K01960, Eucgr.K02018, Eucgr.K02056, Eucgr.K02075, Eucgr.K02079, Eucgr.K02086, Eucgr.K02087, Eucgr.K02149, Eucgr.K02169, Eucgr.K02246, Eucgr.K02285, Eucgr.K02316, Eucgr.K02332, Eucgr.K02349,
Eucgr.K02419, Eucgr.K02443, Eucgr.K02444, Eucgr.K02455, Eucgr.K02463, Eucgr.K02464, Eucgr.K02480, Eucgr.K02486, Eucgr.K02489, Eucgr.K02490, Eucgr.K02504, Eucgr.K02551, Eucgr.K02553, Eucgr.K02624, Eucgr.K02636, Eucgr.K02662, Eucgr.K02747, Eucgr.K02748, Eucgr.K02780, Eucgr.K02804, Eucgr.K02823, Eucgr.K02835, Eucgr.K02838, Eucgr.K02882, Eucgr.K02892,
Eucgr.K02903, Eucgr.K02904, Eucgr.K02907, Eucgr.K02930, Eucgr.K02959, Eucgr.K02961, Eucgr.K02987, Eucgr.K03008, Eucgr.K03009, Eucgr.K03062, Eucgr.K03109, Eucgr.K03130, Eucgr.K03134, Eucgr.K03158, Eucgr.K03187, Eucgr.K03214, Eucgr.K03218, Eucgr.K03265, Eucgr.K03275, Eucgr.K03293, Eucgr.K03330, Eucgr.K03370, Eucgr.K03413, Eucgr.K03416, Eucgr.K03417,
Eucgr.K03418, Eucgr.K03457, Eucgr.K03500, Eucgr.K03556, Eucgr.K03565, Eucgr.K03578, Eucgr.K03580, Eucgr.K03595, Eucgr.K03608, Eucgr.L00002, Eucgr.L00003, Eucgr.L00011, Eucgr.L00024, Eucgr.L00092, Eucgr.L00152, Eucgr.L00325, Eucgr.L00496, Eucgr.L00545, Eucgr.L00739, Eucgr.L00742, Eucgr.L00777, Eucgr.L00808, Eucgr.L00909, Eucgr.L00923, Eucgr.L00929,
Eucgr.L00968, Eucgr.L00984, Eucgr.L00987, Eucgr.L01008, Eucgr.L01033, Eucgr.L01041, Eucgr.L01047, Eucgr.L01065, Eucgr.L01202, Eucgr.L01230, Eucgr.L01233, Eucgr.L01292, Eucgr.L01298, Eucgr.L01320, Eucgr.L01331, Eucgr.L01349, Eucgr.L01409, Eucgr.L01428, Eucgr.L01454, Eucgr.L01464, Eucgr.L01508, Eucgr.L01547, Eucgr.L01551, Eucgr.L01574, Eucgr.L01617,
Eucgr.L01776, Eucgr.L01785, Eucgr.L01896, Eucgr.L01950, Eucgr.L02028, Eucgr.L02063, Eucgr.L02064, Eucgr.L02097, Eucgr.L02103, Eucgr.L02144, Eucgr.L02201, Eucgr.L02238, Eucgr.L02242, Eucgr.L02247, Eucgr.L02293, Eucgr.L02314, Eucgr.L02388, Eucgr.L02398, Eucgr.L02401, Eucgr.L02469, Eucgr.L02534, Eucgr.L02570, Eucgr.L02601, Eucgr.L02610, Eucgr.L02667,
Eucgr.L02674, Eucgr.L02708, Eucgr.L02740, Eucgr.L02757, Eucgr.L02772, Eucgr.L02776, Eucgr.L02805, Eucgr.L02880, Eucgr.L02884, Eucgr.L02894, Eucgr.L02951, Eucgr.L02995, Eucgr.L03123, Eucgr.L03153, Eucgr.L03176, Eucgr.L03241, Eucgr.L03339, Eucgr.L03363, Eucgr.L03429, Eucgr.L03443, Eucgr.L03464, Eucgr.L03468, Eucgr.L03484, Eucgr.L03519, Eucgr.L03524,
Eucgr.L03681, Eucgr.L03738, Eucgr.L03743
